One subsystem of AGORA2 Clostridioides difficile ERR2221119, a genome-scale metabolic model of Clostridioides difficile ERR2221119, version 2.01: 173 reactions and 110 genes.

1. Demand for ATP, Cytosolic
   ATP + H2O → ADP + H+ + phosphate  (cytosol)

2. DNA replication
   → DNA replication  (cytosol)
   Genes: ERR2221119.contigs.RAST.CDS.1417 and unknown gene and ERR2221119.contigs.RAST.CDS.1360 and unknown gene and ERR2221119.contigs.RAST.CDS.593 and ERR2221119.contigs.RAST.CDS.30 and ERR2221119.contigs.RAST.CDS.589 and unknown gene and ERR2221119.contigs.RAST.CDS.590 and ERR2221119.contigs.RAST.CDS.1765 and ERR2221119.contigs.RAST.CDS.2509 and ERR2221119.contigs.RAST.CDS.594 and ERR2221119.contigs.RAST.CDS.2594 and unknown gene and ERR2221119.contigs.RAST.CDS.1200 and ERR2221119.contigs.RAST.CDS.1654 and (ERR2221119.contigs.RAST.CDS.614 or ERR2221119.contigs.RAST.CDS.2189 or ERR2221119.contigs.RAST.CDS.1303) and ERR2221119.contigs.RAST.CDS.2171 and unknown gene and ERR2221119.contigs.RAST.CDS.1800 and ERR2221119.contigs.RAST.CDS.1521 and (ERR2221119.contigs.RAST.CDS.368 or ERR2221119.contigs.RAST.CDS.1375 or ERR2221119.contigs.RAST.CDS.1558) and ERR2221119.contigs.RAST.CDS.1522

3. Protein biosynthesis
   → Protein biosynthesis  (cytosol)
   Genes: ERR2221119.contigs.RAST.CDS.77 and ERR2221119.contigs.RAST.CDS.1593 and ERR2221119.contigs.RAST.CDS.1537 and ERR2221119.contigs.RAST.CDS.190 and ERR2221119.contigs.RAST.CDS.613 and ERR2221119.contigs.RAST.CDS.1689 and ERR2221119.contigs.RAST.CDS.2522 and ERR2221119.contigs.RAST.CDS.1594 and ERR2221119.contigs.RAST.CDS.36 and ERR2221119.contigs.RAST.CDS.206 and ERR2221119.contigs.RAST.CDS.2511 and ERR2221119.contigs.RAST.CDS.205 and ERR2221119.contigs.RAST.CDS.1137 and ERR2221119.contigs.RAST.CDS.46 and ERR2221119.contigs.RAST.CDS.1146 and ERR2221119.contigs.RAST.CDS.203 and ERR2221119.contigs.RAST.CDS.1691 and ERR2221119.contigs.RAST.CDS.192 and ERR2221119.contigs.RAST.CDS.204 and ERR2221119.contigs.RAST.CDS.729 and ERR2221119.contigs.RAST.CDS.1811 and ERR2221119.contigs.RAST.CDS.201 and ERR2221119.contigs.RAST.CDS.721 and ERR2221119.contigs.RAST.CDS.181 and (ERR2221119.contigs.RAST.CDS.880 or ERR2221119.contigs.RAST.CDS.1047) and ERR2221119.contigs.RAST.CDS.2533 and ERR2221119.contigs.RAST.CDS.199 and (ERR2221119.contigs.RAST.CDS.1086 or ERR2221119.contigs.RAST.CDS.2869) and ERR2221119.contigs.RAST.CDS.1407 and ERR2221119.contigs.RAST.CDS.1403 and ERR2221119.contigs.RAST.CDS.3540 and ERR2221119.contigs.RAST.CDS.195 and ERR2221119.contigs.RAST.CDS.1322 and ERR2221119.contigs.RAST.CDS.197 and ERR2221119.contigs.RAST.CDS.1607 and ERR2221119.contigs.RAST.CDS.171 and ERR2221119.contigs.RAST.CDS.202 and ERR2221119.contigs.RAST.CDS.177 and ERR2221119.contigs.RAST.CDS.1130 and ERR2221119.contigs.RAST.CDS.188 and ERR2221119.contigs.RAST.CDS.180 and ERR2221119.contigs.RAST.CDS.41 and ERR2221119.contigs.RAST.CDS.45 and unknown gene and ERR2221119.contigs.RAST.CDS.42 and ERR2221119.contigs.RAST.CDS.615 and ERR2221119.contigs.RAST.CDS.380 and ERR2221119.contigs.RAST.CDS.182 and ERR2221119.contigs.RAST.CDS.40 and unknown gene and ERR2221119.contigs.RAST.CDS.79 and ERR2221119.contigs.RAST.CDS.2746 and ERR2221119.contigs.RAST.CDS.189 and (ERR2221119.contigs.RAST.CDS.1048 or ERR2221119.contigs.RAST.CDS.761) and ERR2221119.contigs.RAST.CDS.196 and ERR2221119.contigs.RAST.CDS.1142 and unknown gene and (ERR2221119.contigs.RAST.CDS.179 or ERR2221119.contigs.RAST.CDS.116) and ERR2221119.contigs.RAST.CDS.595 and ERR2221119.contigs.RAST.CDS.200 and ERR2221119.contigs.RAST.CDS.619 and ERR2221119.contigs.RAST.CDS.2494 and ERR2221119.contigs.RAST.CDS.191 and ERR2221119.contigs.RAST.CDS.194 and ERR2221119.contigs.RAST.CDS.1143 and ERR2221119.contigs.RAST.CDS.172 and ERR2221119.contigs.RAST.CDS.198 and ERR2221119.contigs.RAST.CDS.1673 and ERR2221119.contigs.RAST.CDS.1779 and ERR2221119.contigs.RAST.CDS.32 and ERR2221119.contigs.RAST.CDS.207 and ERR2221119.contigs.RAST.CDS.2084 and ERR2221119.contigs.RAST.CDS.193 and ERR2221119.contigs.RAST.CDS.208 and ERR2221119.contigs.RAST.CDS.2492 and ERR2221119.contigs.RAST.CDS.1653 and ERR2221119.contigs.RAST.CDS.1138

4. RNA transcription
   → RNA transcription  (cytosol)
   Genes: ERR2221119.contigs.RAST.CDS.44 and unknown gene and (ERR2221119.contigs.RAST.CDS.2778 or ERR2221119.contigs.RAST.CDS.2172) and ERR2221119.contigs.RAST.CDS.1406 and unknown gene and ERR2221119.contigs.RAST.CDS.2592 and ERR2221119.contigs.RAST.CDS.178 and ERR2221119.contigs.RAST.CDS.596 and ERR2221119.contigs.RAST.CDS.372 and ERR2221119.contigs.RAST.CDS.2562 and ERR2221119.contigs.RAST.CDS.43 and unknown genes

Boundary reactions, cytosol, leaves the system: 4-Hydroxy-benzyl alcohol; 5-deoxyribose; 5-Methylthio-D-ribose; glycolaldehyde; Hydroquinone; Biotin; teichuronic acid (GlcA + GalNac, 45 repeating unit).

Boundary reactions, extracellular space, both ways: meso-2,6-Diaminoheptanedioate; 2-Dehydro-3-deoxy-D-gluconate; 2-methylbutyrate; 4-Aminobutanoate; 4-Aminobenzoate; trans-4-hydroxy-L-proline; 5-Aminopentanoate; L-cysteate(1-); Acetate; Acetaldehyde; N-acetyl-D-glucosamine; Adenine; Adenosine; Adenosylcobalamin; D-alanine; L-alanine; L-alanyl-L-aspartate; L-alanyl-L-glutamine; L-alanyl-L-glutamate; L-alanylglycine; L-alanyl-L-histidine; L-alanyl-L-leucine; L-alanyl-L-threonine; L-arabinose; Arbutin; L-arginine; Arsenobetaine; L-asparagine; arsenite; arsenate; L-aspartate; (R)-3-hydroxybutyrate; Biotin; Butyrate; butanesulfonate; calcium(2+); Cob(I)alamin; Cob(II)alamin; Cadmium; cellobiose; L-cysteinylglycine; Methanethiol; Chloride; Carbon dioxide; Co2+; chromate; Cu2+; L-cysteine; Cytidine; 2-deoxyadenosine; Deoxycytidine; Deoxyguanosine; Deoxyinosine; 2-deoxy-D-ribose; Deoxyuridine; Ethanolamine; ethanesulfonate; Ethanol; Fe2+; Fe3+; Ferrichrome; Folate; Formate; D-Fructose; galactitol; D-Glucosamine; glycolaldehyde; D-glucose; L-glutamine; L-glutamate; Glycine; Glycyl-L-asparagine; Glycyl-L-aspartate; glycine betaine; Glycerol; Glycerol 3-phosphate; Gly-Cys; Glycyl-L-glutamine; Glycyl-L-glutamate; Glycylleucine; Glycyl-L-methionine; Glycylphenylalanine; Glycylproline; Glycyl-L-tyrosine; proton; Hydrogen; Water; Hydrogen sulfide; hexanesulfonate; Hg2+; L-histidine; Hypoxanthine; L-isoleucine; Indole-3-propionate; Indole; Inosine; Isethionic acid; Isobutyrate, 2-Methylpropanoate; Isocaproate; Isovalerate, 3-Methylbutanoate; potassium; D-lactate; L-lactate; L-leucine; L-lysine; Maltose; D-Mannose; Melibiose; L-methionine; L-methionyl-L-alanine; magnesium; Mn2+; D-Mannitol; 3-(n-Morpholino)Propanesulfonic Acid; Menaquinone 7; methanesulfonate; Sodium; Nicotinate; Ammonium; O2; Ornithine; phenylacetate; Lead; L-phenylalanine; Protoheme; keto-phenylpyruvate; hydrogenphosphate; (R)-Pantothenate; Propionate; Phenylpropanoate; L-proline; Putrescine; Pyridoxamine; Pyruvate; D-ribose; Riboflavin; Salicin; D-glucitol; L-serine; Siroheme; sulfate; Spermidine; Stachyose; Succinate; Sucrose; sulfoacetate; Taurine; Thiamin; L-threonine; Thymidine.

Boundary reactions, extracellular space, both ways: trimethylamine; Trehalose; L-tryptophan; L-tyrosine; uracil; Urea; Uridine; L-valine; Xanthine; Zinc.

Boundary reactions, cytosol, both ways: Produced biomass; Peptidoglycan polymer (n-1 subunits).

Subsystem: Exchange/demand reaction